Path2Models BMID000000142311: Penicillin and cephalosporin biosynthesis
Organism: Francisella noatunensis subsp. orientalis (strain Toba 04)
1 reaction and 1 gene.
The model assigns no subsystems; reactions are grouped by the KEGG pathway of their KEGG reaction, so a group may be only a fragment of its pathway. Arrows are two-way because the pipeline did not curate directions.

- isopenicillin N(1-) + 2 H2O ⇌ N-[(5S)-5-ammonio-5-carboxylatopentanoyl]-L-cysteinyl-D-valinate + dioxygen in the intracellular. R04872 (EC 1.21.3.1), encoded by OOM_0645. KEGG R04872.